miR-208-3p (seed UAAGACG)
Mus musculus, TargetScanHuman 8.0

Members: mmu-miR-208a-3p AUAAGACGAGCAAAAAGCUUGU; mmu-miR-208b-3p AUAAGACGAACAAAAGGUUUGU

Method: default predictions from seed matches in 3' UTRs; a lower score predicts stronger repression; sites lie in this species' sequence aligned to the human 3' UTR, and genes are matched by the human symbol

Cumulative weighted context++ score -0.4 or lower (5):
- Csnk2a2 (casein kinase 2, alpha prime polypeptide)
- Vav3 (vav guanine nucleotide exchange factor 3)
- Stc1 (stanniocalcin 1)
- Ets1 (Ets proto-oncogene 1, transcription factor)
- Lrrtm1 (leucine rich repeat transmembrane neuronal 1)

Score from -0.4 to -0.2 (59):
Osbp RAD51L3-RFFL Qki Amot Elavl4 Ebf1 Mtf2 Gata4 Bhlhe41 Rab5c Hoxd3 Eif3j1 Dcaf12 Shisa6 Ube2v2 Dmrt2 Ppp6c Sos2 Celf2 Pacs2 Nabp1 Eef1a1 Med13 Derl2 Ptprg
Rnf145 Eif4e3 Hoxd10 Rims1 Anks1b Rffl Slc35a4 Kcnn3 Foxp2 H2az1 Dgcr8 Ranbp9 Mtmr3 Dpysl2 Osbpl1a Eif4a2 Eif4g2 Cdca4 Apc Tspan12 Foxg1 Purb Tesk2 Eya4 Rab11a
Ptar1 Six1 Chsy3 Snrk Cdkn1a Pdcd4 Fnip1 Fzd8 Lin28b

Score weaker than -0.2, or not scored (103):
Hic2 Zswim6 Scn2b Syap1 Macroh2a1 Micos10 Vkorc1l1 Colq Fbxo42 Slc41a1 Atad1 Sox6 Bcl11b Eml4 Rybp Satb1 Med7 Dyrk2 Mycbp Ccdc71l Ankrd13c Rab21 Tmbim6 Scrn1 Ppp3cb
Rfx7 Tle4 Hnrnpc Hnrnpa2b1 C6orf120 Gpbp1 Sp3 Ubn2 Arid2 Asb7 Gjd2 Fam110b Rnf152 Cdh2 Arid5b Reep1 Crp Glyr1 Fndc3a Mapk6 Tcf12 Ago3 Col4a3 Kdm7a Efnb1
Clybl Ptpn4 Elavl2 Mmp16 Lrch2 Vcpip1 Epha5 Secisbp2l Dele1 Meis1 Dld Lrrc8a Emb Klf7 Snx2 Arglu1 Ybx1 Ankrd40 Ptbp2 Cdc6 Zeb2 Pcdh7 Gxylt1 Nav2 Hp1bp3
Map3k2 Ptpdc1 Lcor Usp24 Sp9 Tshz2 Eea1 Cfl2 Kpna3 Myh10 Klhl15 Il1rapl1 Sox4 Tbc1d22b Fzd4 Srpk2 Slc24a2 Chd9 Pogz Thra Spns2 Cdc27 Xkr4 Srcin1 Nlk
Hoxd9 Lrp6 Nova1
